Bacterial invasion of epithelial cells - Saccoglossus kowalevskii (acorn worm)
KEGG pathway sko05100
Organism: Saccoglossus kowalevskii (acorn worm) (Eukaryotes > Animals > other Deuterostomes > Hemichordates)
Projected from a reference pathway through KEGG orthologs, so not all of it need apply to this organism.
Class: Human Diseases > Infectious disease: bacterial

Interactions and regulation (reference wiring, genes placed by orthology):
- ctnnb1 is linked to 100313549 [CTNNA]/100370455 [CTNNA] (relation type not given).
- 100371220 [CTTN] activates 100369408 [DNM1_3].
- 100372481 [PIK3R1_2_3]/100377266 [PIK3CA_B_D]/100377675 [PIK3CA_B_D] activates Cdc42 group (Cdc42, 100367589 [CDC42], 100374188 [CDC42], 100378148 [CDC42], 102800919 [CDC42], 102801453 [CDC42]).
- Cdc42 group activates 102805238 [WASL]/102809815 [WASL].
- 102805238 [WASL]/102809815 [WASL] activates 100370835 [ACTR2] group (100370835 [ACTR2], 100377137 [ACTR3], 100376381 [ARPC5], 100371924 [ARPC4], 100370517 [ARPC3], 100377385 [ARPC1A_B], 100375744 [ARPC2]).
- 100370835 [ACTR2] group activates act1 group (act1, act2, 100377057 [ACTB_G1], 100378690 [ACTB_G1], 102800667 [ACTB_G1], 102803182 [ACTB_G1], 102803405 [ACTB_G1]).
- 102803663 [CRK] activates DOCK1.
- DOCK1 activates 100378084 [RAC1]/102804696 [RAC1].
- 100374152 [BCAR1] phosphorylates 100366543 [PXN]/100369530 [PXN].
- 100366543 [PXN]/100369530 [PXN] activates act1 group.
- 100376887 [ILK] phosphorylates 100366543 [PXN]/100369530 [PXN].
- 100370332 [RHOA] activates act1 group.
- 100371677 [VCL] activates act1 group.

Genes:
- ctnnb1 (100303569): beta-catenin protein [K02105]
- 100313549: alpha catenin [K05691]
- 100370455: catenin alpha-2-like [K05691]
- 100372481: phosphatidylinositol 3-kinase regulatory subunit alpha-like [K02649]
- 100377266: phosphatidylinositol 4,5-bisphosphate 3-kinase catalytic subunit beta isoform-like [K00922; EC 2.7.1.153]
- 100377675: phosphatidylinositol 4,5-bisphosphate 3-kinase catalytic subunit alpha isoform-like [K00922; EC 2.7.1.153]
- 102803663: crk-like protein-like [K04438]
- DOCK1 (100375196): dedicator of cytokinesis 1 [K13708]
- Cdc42 (100313572): cell division cycle 42 [K04393]
- 100367589: cell division control protein 42 homolog [K04393]
- 100374188: cell division control protein 42 homolog [K04393]
- 100378148: cdc42 homolog [K04393]
- 102800919: cell division control protein 42 homolog [K04393]
- 102801453: uncharacterized LOC102801453 [K04393]
- 100378084: ras-related C3 botulinum toxin substrate 2-like [K04392]
- 102804696: rho-related BTB domain-containing protein 2-like [K04392]
- 102805238: neural Wiskott-Aldrich syndrome protein-like [K23612]
- 102809815: neural Wiskott-Aldrich syndrome protein-like [K23612]
- 100370835: actin-related protein 2-B-like [K17260]
- 100377137: actin-related protein 3-like [K18584]
- 100377385: actin-related protein 2/3 complex subunit 1A-like [K05757]
- 100375744: actin-related protein 2/3 complex subunit 2-like [K05758]
- 100370517: actin-related protein 2/3 complex subunit 3-like [K05756]
- 100371924: actin-related protein 2/3 complex subunit 4-like [K05755]
- 100376381: actin-related protein 2/3 complex subunit 5-like [K05754]
- act1 (100303600): actin 1 [K05692]
- act2 (100303601): actin 2 [K05692]
- 100377057: actin, cytoplasmic A3a-like [K05692]
- 100378690: actin-2-like [K05692]
- 102800667: actin-1-like [K05692]
- 102803182: actin, cytoplasmic-like [K05692]
- 102803405: actin, cytoplasmic-like [K05692]
- 100372339: septin-2B-like [K16942]
- 100376300: septin-9-like [K16938]
- 100378363: septin-11-like [K16939]
- 102802005: SHC-transforming protein 1-like [K06279]
- 100369408: dynamin-1-like [K01528; EC 3.6.5.5]
- 100375361: clathrin light chain B-like [K04644]
- 100371025: clathrin heavy chain 1 [K04646]
- 100313571: caveolin [K06278]
- 102801837: caveolin-1-like [K06278]
- 102804182: caveolin-1-like [K06278]
- 100369236: caveolin-3-like [K12959]
- 100371220: src substrate cortactin-like [K06106]
- 100374152: breast cancer anti-estrogen resistance protein 1-like [K05726]
- 100366543: paxillin-like [K05760]
- 100369530: paxillin-like [K05760]
- 100376887: integrin-linked protein kinase-like [K06272; EC 2.7.11.1]
- 100313650: MAD2B-like protein [K13728]
- 100370332: transforming protein RhoA-like [K04513]
- 100371677: vinculin-like [K05700]
